Spermidine biosynthesis in Psychrobacillus glaciei

Class: Amine and polyamine biosynthesis. Proteins placed by automatic annotation (unreviewed entries).

Sub-pathway: spermidine from putrescine
Step 1 of 1: spermidine synthase (EC 2.5.1.16). Genes: speE (PB01_03155, A0A5J6SJP3)
  S-adenosyl 3-(methylsulfanyl)propylamine + putrescine = S-methyl-5'-thioadenosine + spermidine + H(+) [RHEA:12721]
